Folate biosynthesis in Gloeobacter kilaueensis JS1
Subsystem of EMBL GEMs Gloeobacter kilaueensis JS1, a genome-scale metabolic model of Gloeobacter kilaueensis JS1. It holds 3 reactions and 2 genes.
The model file names no subsystems; reactions are grouped by the subsystem or pathway that their identifiers have in BiGG, VMH, KEGG or MetaCyc, so a group may be only a fragment of its pathway.

1. Dihydroneopterin aldolase
   Dihydroneopterin => Glycolaldehyde + 2 Amino 4 hydroxy 6 hydroxymethyl 7 8 dihydropteridine  (cytosol)
   Genes: WP_023171592.1

2. Dihydropteroate synthase
   4-Aminobenzoate + 2 Amino 4 hydroxy 6 hydroxymethyl 7 8 dihydropteridine => Dihydropteroate + H2O  (cytosol)
   Genes: WP_023174692.1

3. PABB, EC 2.6.1.85
   Chorismate + Ammonium => 4-amino-4-deoxychorismate + H2O  (cytosol)

Genes: WP_023171592.1, WP_023174692.1